# Terpenoid backbone biosynthesis - Gigantopelta aegis (peltospirid snail)
KEGG pathway gae00900
Organism: Gigantopelta aegis (peltospirid snail) (Eukaryotes > Animals > other Protostomes > Mollusks)
The steps and any description are KEGG's general ones. This genome's genes are matched to them by orthology.
Class: Metabolism > Metabolism of terpenoids and polyketides

Terpenoids, also known as isoprenoids, are a large class of natural products consisting of isoprene (C5) units. There are two biosynthetic pathways, the mevalonate pathway and the non-mevalonate pathway or the MEP/DOXP pathway, for the terpenoid building blocks: isopentenyl diphosphate (IPP) and dimethylallyl diphosphate (DMAPP). The action of prenyltransferases then generates higher-order building blocks: geranyl diphosphate (GPP), farsenyl diphosphate (FPP), and geranylgeranyl diphosphate (GGPP), which are the precursors of monoterpenoids (C10), sesquiterpenoids (C15), and diterpenoids (C20), respectively. Condensation of these building blocks gives rise to the precursors of sterols (C30) and carotenoids (C40). The MEP/DOXP pathway is absent in higher animals and fungi, but in green plants the MEP/DOXP and mevalonate pathways co-exist in separate cellular compartments. The MEP/DOXP pathway, operating in the plastids, is responsible for the formation of essential oil monoterpenes and linalyl acetate, some sesquiterpenes, diterpenes, and carotenoids and phytol. The mevalonate pathway, operating in the cytosol, gives rise to triterpenes, sterols, and most sesquiterpenes.

## C5 isoprenoid biosynthesis, mevalonate pathway (module M00095, complete in this genome)
1. Acetyl-CoA <=> Acetoacetyl-CoA. 2 Acetyl-CoA <=> CoA + Acetoacetyl-CoA (R00238, EC 2.3.1.9). Catalysed by acetyl-CoA C-acetyltransferase: 121370808, 121372120.
2. Acetoacetyl-CoA + Acetyl-CoA => (S)-3-Hydroxy-3-methylglutaryl-CoA. (S)-3-Hydroxy-3-methylglutaryl-CoA + CoA <=> Acetyl-CoA + H2O + Acetoacetyl-CoA (R01978, EC 2.3.3.10). Catalysed by hydroxymethylglutaryl-CoA synthase: 121374114.
3. (S)-3-Hydroxy-3-methylglutaryl-CoA => (R)-Mevalonate. (R)-Mevalonate + CoA + 2 NADP+ <=> (S)-3-Hydroxy-3-methylglutaryl-CoA + 2 NADPH + 2 H+ (R02082, EC 1.1.1.34). Catalysed by hydroxymethylglutaryl-CoA reductase (NADPH): 121391285, 121386239.
4. (R)-Mevalonate => (R)-5-Phosphomevalonate. ATP + (R)-Mevalonate <=> ADP + (R)-5-Phosphomevalonate (R02245, EC 2.7.1.36). Catalysed by mevalonate kinase: 121367875.
5. (R)-5-Phosphomevalonate => (R)-5-Diphosphomevalonate. ATP + (R)-5-Phosphomevalonate <=> ADP + (R)-5-Diphosphomevalonate (R03245, EC 2.7.4.2). Catalysed by phosphomevalonate kinase: 121381399.
6. (R)-5-Diphosphomevalonate => Isopentenyl diphosphate. ATP + (R)-5-Diphosphomevalonate <=> ADP + Orthophosphate + Isopentenyl diphosphate + CO2 (R01121, EC 4.1.1.33). Catalysed by diphosphomevalonate decarboxylase: 121388343.
7. Isopentenyl diphosphate <=> Dimethylallyl diphosphate (R01123, EC 5.3.3.2). Catalysed by isopentenyl-diphosphate Delta-isomerase: 121380347.

## C10-C20 isoprenoid biosynthesis, non-plant eukaryotes (module M00367, complete in this genome)
1. Dimethylallyl diphosphate + Isopentenyl diphosphate => Geranyl diphosphate. Dimethylallyl diphosphate + Isopentenyl diphosphate <=> Diphosphate + Geranyl diphosphate (R01658, EC 2.5.1.1). Catalysed by farnesyl diphosphate synthase: 121369473, 121392767, 121380592; geranylgeranyl diphosphate synthase, type III: 121378932, 121379928.
2. Geranyl diphosphate + Isopentenyl diphosphate => trans,trans-Farnesyl diphosphate. Geranyl diphosphate + Isopentenyl diphosphate <=> Diphosphate + trans,trans-Farnesyl diphosphate (R02003, EC 2.5.1.10). Catalysed by farnesyl diphosphate synthase: 121369473, 121392767, 121380592; geranylgeranyl diphosphate synthase, type III: 121378932, 121379928.
3. trans,trans-Farnesyl diphosphate + Isopentenyl diphosphate => Geranylgeranyl diphosphate. trans,trans-Farnesyl diphosphate + Isopentenyl diphosphate <=> Diphosphate + Geranylgeranyl diphosphate (R02061, EC 2.5.1.29). Catalysed by geranylgeranyl diphosphate synthase, type III: 121378932, 121379928.

## Further reactions
  Isopentenyl phosphate => Isopentenyl diphosphate. ATP + Isopentenyl phosphate <=> ADP + Isopentenyl diphosphate (R10093, EC 2.7.4.26). Catalysed by isopentenyl phosphate kinase: 121380859.
  trans,trans-Farnesyl diphosphate => ditrans,polycis-Polyprenyl diphosphate. trans,trans-Farnesyl diphosphate + n Isopentenyl diphosphate <=> ditrans,polycis-Polyprenyl diphosphate + n Diphosphate (R05556, EC 2.5.1.87). Catalysed by ditrans,polycis-polyprenyl diphosphate synthase: 121372222; dehydrodolichyl diphosphate syntase complex subunit NUS1: 121372622.
  trans,trans-Farnesyl diphosphate => all-trans-Decaprenyl diphosphate. trans,trans-Farnesyl diphosphate + 7 Isopentenyl diphosphate <=> all-trans-Decaprenyl diphosphate + 7 Diphosphate (R09249, EC 2.5.1.91). Catalysed by decaprenyl-diphosphate synthase subunit 1: 121385581; decaprenyl-diphosphate synthase subunit 2: 121371848.
  trans,trans-Farnesyl diphosphate => S-Farnesyl protein. trans,trans-Farnesyl diphosphate + Protein-cysteine <=> S-Farnesyl protein + Diphosphate (R09844, EC 2.5.1.58). Catalysed by protein farnesyltransferase subunit beta: 121370957; protein farnesyltransferase/geranylgeranyltransferase type-1 subunit alpha: 121382556.
  S-Farnesyl protein => Protein C-terminal S-farnesyl-L-cysteine. S-Farnesyl protein + H2O <=> Protein C-terminal S-farnesyl-L-cysteine + Peptide (R09845, EC 3.4.24.84). Catalysed by STE24 endopeptidase: 121371797; intramembrane prenyl-peptidase: 121372360.
  Protein C-terminal S-farnesyl-L-cysteine => Protein C-terminal S-farnesyl-L-cysteine methyl ester. S-Adenosyl-L-methionine + Protein C-terminal S-farnesyl-L-cysteine <=> S-Adenosyl-L-homocysteine + Protein C-terminal S-farnesyl-L-cysteine methyl ester (R04496, EC 2.1.1.100). Catalysed by protein-S-isoprenylcysteine O-methyltransferase: 121390182.
  Farnesylcysteine => 2-trans,6-trans-Farnesal. Farnesylcysteine + Oxygen + H2O <=> 2-trans,6-trans-Farnesal + L-Cysteine + Hydrogen peroxide (R09562, EC 1.8.3.5, 1.8.3.6). Catalysed by prenylcysteine oxidase / farnesylcysteine lyase: 121381029.

## Compounds on the reference map, across all species
Pyruvate; Acetyl-CoA; D-Glyceraldehyde 3-phosphate; Isopentenyl diphosphate; Dimethylallyl diphosphate; Acetoacetyl-CoA; Geranyl diphosphate; Geranylgeranyl diphosphate; (S)-3-Hydroxy-3-methylglutaryl-CoA; (R)-Mevalonate; trans,trans-Farnesyl diphosphate; (R)-5-Phosphomevalonate; (2E,6E)-Farnesol; (R)-5-Diphosphomevalonate; all-trans-Hexaprenyl diphosphate; cis-1,4-Polyisoprene; 2-trans,6-trans-Farnesal; all-trans-Nonaprenyl diphosphate; all-trans-Octaprenyl diphosphate; all-trans-Heptaprenyl diphosphate; Protein C-terminal S-farnesyl-L-cysteine; di-trans,poly-cis-Undecaprenyl diphosphate; Protein C-terminal S-farnesyl-L-cysteine methyl ester; Phytyl diphosphate; ditrans,polycis-Polyprenyl diphosphate; Polyprenol; 2-C-Methyl-D-erythritol 4-phosphate; 4-(Cytidine 5'-diphospho)-2-C-methyl-D-erythritol; 2-Phospho-4-(cytidine 5'-diphospho)-2-C-methyl-D-erythritol; 1-Deoxy-D-xylulose 5-phosphate; 2-C-Methyl-D-erythritol 2,4-cyclodiphosphate; 1-Hydroxy-2-methyl-2-butenyl 4-diphosphate; Isoprene; 2-cis,6-trans-Farnesyl diphosphate; all-trans-Decaprenyl diphosphate; trans,octacis-Decaprenyl diphosphate; Farnesylcysteine; 2-cis,6-cis-Farnesyl diphosphate; tritrans,heptacis-Undecaprenyl diphosphate; trans,polycis-Polyprenyl diphosphate; S-Farnesyl protein; trans,trans-Farnesyl phosphate; Isopentenyl phosphate; (R)-Mevalonate 3-phosphate; (R)-Mevalonate 3,5-bisphosphate; trans-Anhydromevalonate 5-phosphate

## Modules complete in this genome
  C10-C20 isoprenoid biosynthesis, non-plant eukaryotes (M00367)
  C5 isoprenoid biosynthesis, mevalonate pathway (M00095)

## Related pathways
  Glycolysis / Gluconeogenesis; Steroid biosynthesis; Ubiquinone and other terpenoid-quinone biosynthesis; Cysteine and methionine metabolism; N-Glycan biosynthesis
